Glutathione biosynthesis in Acetobacter persici

Class: Sulfur metabolism. Proteins placed by automatic annotation (unreviewed entries).

Sub-pathway: glutathione from L-cysteine and L-glutamate
Step 2 of 2: glutathione synthase (EC 6.3.2.3). Genes: gshB (DmAi_07500, A0A6V8I5D7)
  gamma-L-glutamyl-L-cysteine + glycine + ATP = glutathione + ADP + phosphate + H(+) [RHEA:13557]
